Sphingolipid metabolism - Xylanibacter ruminicola
KEGG pathway pru00600
Organism: Xylanibacter ruminicola (Prokaryotes > Bacteria > Bacteroidota > Xylanibacter)
Projected from a reference pathway through KEGG orthologs, so not all of it need apply to this organism.
Class: Metabolism > Lipid metabolism

[Reactions]
- Digalactosylceramide => Galactosylceramide. Digalactosylceramide + H2O <=> Galactosylceramide + D-Galactose (R04019, EC 3.2.1.22). Catalysed by alpha-galactosidase: PRU_2514.
- Lactosylceramide => Glucosylceramide. Lactosylceramide + H2O <=> Glucosylceramide + D-Galactose (R03355, EC 3.2.1.23). Catalysed by beta-galactosidase: PRU_1522, PRU_2769, PRU_1079, lacZ (PRU_0693), PRU_0692, PRU_1593.
- Gangliotriaosylceramide-II3 sulfate => Lactosylceramide sulfate. Gangliotriaosylceramide-II3 sulfate + H2O <=> Lactosylceramide sulfate + N-Acetyl-D-galactosamine (R12963, EC 3.2.1.52). Catalysed by hexosaminidase: PRU_1156, PRU_1157.
- Globoside => alpha-D-Galactosyl-(1->4)-beta-D-galactosyl-(1->4)-beta-D-glucosyl-(1<->1)-ceramide. alpha-D-Galactosyl-(1->4)-beta-D-galactosyl-(1->4)-beta-D-glucosyl-(1<->1)-ceramide + N-Acetyl-D-galactosamine <=> Globoside + H2O (R04184, EC 3.2.1.52). Catalysed by hexosaminidase: PRU_1156, PRU_1157.
- alpha-D-Galactosyl-(1->4)-beta-D-galactosyl-(1->4)-beta-D-glucosyl-(1<->1)-ceramide => Lactosylceramide. alpha-D-Galactosyl-(1->4)-beta-D-galactosyl-(1->4)-beta-D-glucosyl-(1<->1)-ceramide + H2O <=> D-Galactose + Lactosylceramide (R03618, EC 3.2.1.22). Catalysed by alpha-galactosidase: PRU_2514.
- N-Acetyl-D-galactosaminyl-(N-acetylneuraminyl)-D-galactosyl-D-glucosylceramide => GM3. N-Acetyl-D-galactosaminyl-(N-acetylneuraminyl)-D-galactosyl-D-glucosylceramide + H2O <=> GM3 + N-Acetyl-D-galactosamine (R04586, EC 3.2.1.52). Catalysed by hexosaminidase: PRU_1156, PRU_1157.
- GA2 => Lactosylceramide. GA2 + H2O <=> Lactosylceramide + N-Acetyl-D-galactosamine (R03492, EC 3.2.1.52). Catalysed by hexosaminidase: PRU_1156, PRU_1157.
